One subsystem of EMBL GEMs Sphaerotilus natans subsp natans DSM 6575, a genome-scale metabolic model of Sphaerotilus natans subsp natans DSM 6575: 82 reactions and 61 genes.
The model file names no subsystems; reactions are grouped by the subsystem or pathway that their identifiers have in BiGG, VMH, KEGG or MetaCyc, so a group may be only a fragment of its pathway.

1. Adenylate kinase, EC 2.7.4.3
   AMP + ATP <=> 2 ADP  (cytosol)
   Genes: WP_037477659.1

2. Adenylate cyclase, EC 4.6.1.1
   ATP => CAMP + Diphosphate  (cytosol)
   Genes: WP_037477665.1 or WP_037482535.1 or WP_037483169.1

3. 3',5'-cyclic-nucleotide phosphodiesterase, EC 3.1.4.53
   CAMP + H2O => AMP + H+  (cytosol)
   Genes: WP_037482532.1 or WP_051631907.1 or WP_081838156.1

4. ADPribose diphosphatase, EC 3.6.1.13
   ADPribose + H2O => AMP + 2 H+ + Alpha-D-Ribose 5-phosphate  (cytosol)
   Genes: WP_037482708.1

5. AMP nucleosidase, EC 3.2.2.4
   AMP + H2O => Adenine + Alpha-D-Ribose 5-phosphate  (cytosol)
   Genes: WP_037477494.1

6. Purine-nucleoside phosphorylase (Deoxyadenosine), EC 2.4.2.1
   Deoxyadenosine + Phosphate <=> 2-Deoxy-D-ribose 1-phosphate + Adenine  (cytosol)

7. Purine-nucleoside phosphorylase (Deoxyinosine), EC 2.4.2.4
   Deoxyinosine + Phosphate <=> 2-Deoxy-D-ribose 1-phosphate + Hypoxanthine  (cytosol)

8. Hypoxanthine dehydrogenase, EC 1.17.1.4
   H2O + Hypoxanthine + NAD+ => H+ + NADH + Xanthine  (cytosol)
   Genes: WP_037485756.1

9. Xanthine dehydrogenase, EC 1.17.1.4
   H2O + NAD+ + Xanthine => H+ + NADH + Urate  (cytosol)
   Genes: WP_037485756.1 or WP_037486387.1

10. Xanthine phosphoribosyltransferase, EC 2.4.2.8
   5-Phospho-alpha-D-ribose 1-diphosphate + Xanthine => Diphosphate + Xanthosine 5'-phosphate  (cytosol)
   Genes: WP_051631472.1

11. 5'-nucleotidase (XMP), EC 3.1.3.5
   H2O + Xanthosine 5'-phosphate => Phosphate + Xanthosine  (cytosol)
   Genes: WP_037480943.1 or WP_037481234.1

12. Xanthosine hydrolase, EC 3.2.2.1
   H2O + Xanthosine => D-Ribose + Xanthine  (cytosol)
   Genes: WP_051632288.1

13. Hypoxanthine phosphoribosyltransferase (Hypoxanthine), EC 2.4.2.8
   Hypoxanthine + 5-Phospho-alpha-D-ribose 1-diphosphate => IMP + Diphosphate  (cytosol)
   Genes: WP_051631472.1

14. 5'-nucleotidase (IMP), EC 3.1.3.5
   H2O + IMP => Inosine + Phosphate  (cytosol)
   Genes: WP_037481234.1

15. Inosine hydrolase, EC 3.2.2.8
   H2O + Inosine => Hypoxanthine + D-Ribose  (cytosol)
   Genes: WP_051632288.1

16. Ap4A synthetase, EC 2.7.7
   2 ATP + H+ => P1,P4-Bis(5'-adenosyl) tetraphosphate + Diphosphate  (cytosol)
   Genes: WP_037484827.1

17. Ap4A hydrolase, EC 3.6.1.41
   P1,P4-Bis(5'-adenosyl) tetraphosphate + H2O => 2 ADP + 2 H+  (cytosol)
   Genes: WP_037477984.1

18. ATP amine hydrolysis (spontaneous), EC 3.5.4.18
   ATP + H+ + H2O => ITP + Ammonium  (cytosol)
   Genes: none (spontaneous)

19. Nucleoside-triphosphatase (ITP), EC 3.6.1.5
   H2O + ITP => H+ + IDP + Phosphate  (cytosol)
   Genes: WP_037479316.1

20. Nucleoside triphosphate pyrophosphorylase (itp), EC 3.6.1.8
   H2O + ITP => H+ + IMP + Diphosphate  (cytosol)
   Genes: WP_037483966.1

21. Cytosine deaminase, EC 3.5.4.1
   Cytosine + H+ + H2O => Ammonium + Uracil  (cytosol)
   Genes: WP_037481599.1 or WP_051631400.1

22. Uracil phosphoribosyltransferase, EC 2.4.2.9
   5-Phospho-alpha-D-ribose 1-diphosphate + Uracil => Diphosphate + UMP  (cytosol)
   Genes: WP_037477398.1 or WP_037481595.1

23. 5'-nucleotidase (UMP), EC 3.1.3.5
   H2O + UMP => Phosphate + Uridine  (cytosol)
   Genes: WP_037480221.1 or WP_037480943.1 or WP_037481234.1 or WP_076458770.1

24. Uridine kinase  ATPUridine, EC 2.7.1.48
   ATP + Uridine => ADP + H+ + UMP  (cytosol)
   Genes: WP_051631403.1

25. UMP kinase, EC 2.7.4.4
   ATP + UMP <=> ADP + UDP  (cytosol)
   Genes: WP_037477757.1

26. Uridine kinase (GTP:Uridine), EC 2.7.1.48
   GTP + Uridine => GDP + H+ + UMP  (cytosol)
   Genes: WP_051631403.1

27. Diguanylate cyclase
   2 GTP => 2 Diphosphate + Cyclic diguanosine monophosphate  (cytosol)
   Genes: WP_037480291.1 or WP_037483234.1 or WP_037485048.1 or WP_037485134.1 or WP_037485926.1 or WP_051631409.1 or WP_051631504.1 or WP_051631538.1 or WP_051631679.1 or WP_051631777.1 or WP_051632125.1 or WP_081838094.1 or WP_081838226.1 or WP_081838229.1

28. GTP amine hydrolysis (spontaneous)
   GTP + H+ + H2O => Ammonium + XTP  (cytosol)
   Genes: none (spontaneous)

29. Nucleoside triphosphate pyrophosphorylase (xtp), EC 3.6.1.66
   H2O + XTP => H+ + Diphosphate + Xanthosine 5'-phosphate  (cytosol)
   Genes: WP_037483966.1

30. Guanylate cyclase, EC 4.6.1.2
   GTP => 3',5'-Cyclic GMP + Diphosphate  (cytosol)
   Genes: WP_037482535.1

31. 3',5'-cyclic-nucleotide phosphodiesterase, EC 3.1.4.35
   3',5'-Cyclic GMP + H2O => GMP + H+  (cytosol)
   Genes: WP_081838156.1

32. Guanylate kinase (GMP:ATP), EC 2.7.4.8
   ATP + GMP <=> ADP + GDP  (cytosol)
   Genes: WP_037483965.1

33. 5'-nucleotidase (GMP), EC 3.1.3.5
   GMP + H2O => Guanosine + Phosphate  (cytosol)
   Genes: WP_037480943.1 or WP_037481234.1

34. Guanine deaminase, EC 3.5.4.3
   Guanine + H+ + H2O => Ammonium + Xanthine  (cytosol)
   Genes: WP_037479108.1 or WP_037484395.1

35. Guanine phosphoribosyltransferase, EC 2.4.2.8
   Guanine + 5-Phospho-alpha-D-ribose 1-diphosphate => GMP + Diphosphate  (cytosol)
   Genes: WP_051631472.1

36. Linear diguanylate phosphodiesterase
   H2O + 5-Phosphoguanylyl(3->5)guanosine => 2 GMP + H+  (cytosol)

37. Nucleoside-diphosphate kinase (ATP:GDP), EC 2.7.4.6
   ATP + GDP <=> ADP + GTP  (cytosol)
   Genes: WP_037481366.1

38. Nucleoside-diphosphate kinase (ATP:UDP), EC 2.7.4.6
   ATP + UDP <=> ADP + UTP  (cytosol)
   Genes: WP_037481366.1

39. Nicotinate-nucleotide adenylyltransferase, EC 2.7.7.18
   ATP + H+ + Nicotinate D-ribonucleotide <=> Deamino-NAD+ + Diphosphate  (cytosol)
   Genes: WP_051631636.1

40. 5'-nucleotidase (CMP), EC 3.1.3.91
   CMP + H2O => Cytidine + Phosphate  (cytosol)
   Genes: WP_037480221.1 or WP_037480943.1 or WP_037481234.1

41. ATP:cytidine 5'-phosphotransferase, EC 2.7.1.48
   ATP + Cytidine => ADP + CMP + H+  (cytosol)
   Genes: WP_051631403.1

42. Cytidine kinase (GTP), EC 2.7.1.48
   Cytidine + GTP => CMP + GDP + H+  (cytosol)
   Genes: WP_051631403.1

43. 5'-nucleotidase (AMP), EC 3.1.3.5
   AMP + H2O => Adenosine + Phosphate  (cytosol)
   Genes: WP_037480943.1 or WP_037481234.1

44. Adenosine deaminase, EC 3.5.4.4
   Adenosine + H+ + H2O => Inosine + Ammonium  (cytosol)
   Genes: WP_037477479.1

45. Adenosine kinase, EC 2.7.1.74
   Adenosine + ATP => ADP + AMP + H+  (cytosol)
   Genes: WP_037485652.1

46. Nucleoside-triphosphatase (GTP), EC 3.6.5.6
   GTP + H2O => GDP + H+ + Phosphate  (cytosol)
   Genes: WP_037479316.1

47. Nucleoside triphosphate pyrophosphorylase (gtp), EC 3.6.1.8
   GTP + H2O => GMP + H+ + Diphosphate  (cytosol)
   Genes: WP_037480215.1

48. Ribonucleoside-diphosphate reductase (ADP), EC 1.17.4.1
   ADP + Reduced thioredoxin => DADP + H2O + Oxidized thioredoxin  (cytosol)
   Genes: WP_037476900.1 or WP_037477699.1 or WP_081837881.1 or (WP_037485279.1 and WP_081838284.1)

49. Deoxyadenylate kinase, EC 2.7.4.3
   ATP + DAMP <=> ADP + DADP  (cytosol)
   Genes: WP_037477659.1 or WP_037479895.1

50. Nucleoside-diphosphate kinase (ATP:dADP), EC 2.7.4.6
   ATP + DADP <=> ADP + DATP  (cytosol)
   Genes: WP_037481366.1

51. DATP amine hydrolysis (spontaneous)
   DATP + H+ + H2O => DITP + Ammonium  (cytosol)
   Genes: none (spontaneous)

52. Nucleoside triphosphate pyrophosphorylase (ditp), EC 3.6.1.66
   DITP + H2O => DIMP + H+ + Diphosphate  (cytosol)
   Genes: WP_037483966.1

53. 5'-nucleotidase (dIMP)
   DIMP + H2O => Deoxyinosine + Phosphate  (cytosol)
   Genes: WP_037481234.1

54. Nucleoside triphosphate pyrophosphorylase (datp), EC 3.6.1.19
   DATP + H2O => DAMP + H+ + Diphosphate  (cytosol)
   Genes: WP_037480578.1

55. 5'-nucleotidase (dAMP), EC 3.1.3.89
   DAMP + H2O => Deoxyadenosine + Phosphate  (cytosol)
   Genes: WP_037480943.1 or WP_037481234.1

56. Deoxyadenosine deaminase, EC 3.5.4.4
   Deoxyadenosine + H+ + H2O => Deoxyinosine + Ammonium  (cytosol)
   Genes: WP_037477479.1

57. Ribonucleoside-diphosphate reductase (GDP), EC 1.17.4.1
   GDP + Reduced thioredoxin => DGDP + H2O + Oxidized thioredoxin  (cytosol)
   Genes: WP_037476900.1 or WP_037477699.1 or WP_081837881.1 or (WP_037485279.1 and WP_081838284.1)

58. Deoxyguanylate kinase (dGMP:ATP), EC 2.7.4.8
   ATP + DGMP <=> ADP + DGDP  (cytosol)
   Genes: WP_037483965.1

59. Nucleoside-diphosphate kinase (ATP:dGDP), EC 2.7.4.6
   ATP + DGDP <=> ADP + DGTP  (cytosol)
   Genes: WP_037481366.1

60. Nucleoside triphosphate pyrophosphorylase (dgtp), EC 3.6.1.19
   DGTP + H2O => DGMP + H+ + Diphosphate  (cytosol)
   Genes: WP_037480215.1

61. 5'-nucleotidase (dGMP), EC 3.1.3.89
   DGMP + H2O => Deoxyguanosine + Phosphate  (cytosol)
   Genes: WP_037480943.1 or WP_037481234.1

62. Ribonucleoside-diphosphate reductase (UDP), EC 1.17.4.1
   Reduced thioredoxin + UDP => DUDP + H2O + Oxidized thioredoxin  (cytosol)
   Genes: WP_037476900.1 or WP_037477699.1 or WP_081837881.1 or (WP_037485279.1 and WP_081838284.1)

63. Nucleoside-diphosphate kinase (ATP:dUDP), EC 2.7.4.6
   ATP + DUDP <=> ADP + DUTP  (cytosol)
   Genes: WP_037481366.1

64. DUTP diphosphatase, EC 3.6.1.23
   DUTP + H2O => DUMP + H+ + Diphosphate  (cytosol)
   Genes: WP_037480406.1

65. 5'-nucleotidase (dUMP), EC 3.1.3.89
   DUMP + H2O => Deoxyuridine + Phosphate  (cytosol)
   Genes: WP_037480943.1 or WP_037481234.1 or WP_076458770.1

66. Deoxyuridine kinase (ATP:Deoxyuridine), EC 2.7.1.21
   ATP + Deoxyuridine => ADP + DUMP + H+  (cytosol)

67. Thymidylate synthase, EC 2.1.1.45
   DUMP + 5,10-Methylenetetrahydrofolate => 7,8-Dihydrofolate + DTMP  (cytosol)
   Genes: WP_037477280.1 or WP_037484003.1

68. DTMP kinase, EC 2.7.4.9
   ATP + DTMP <=> ADP + DTDP  (cytosol)
   Genes: WP_051631582.1

69. Nucleoside-diphosphate kinase (ATP:dTDP), EC 2.7.4.6
   ATP + DTDP <=> ADP + DTTP  (cytosol)
   Genes: WP_037481366.1

70. 5'-nucleotidase (dTMP), EC 3.1.3.89
   DTMP + H2O => Phosphate + Thymidine  (cytosol)
   Genes: WP_037480943.1 or WP_037481234.1 or WP_076458770.1

71. Thymidine kinase (ATP:thymidine), EC 2.7.1.21
   ATP + Thymidine => ADP + DTMP + H+  (cytosol)

72. Uridylate kinase (dUMP), EC 2.7.4.9
   ATP + DUMP <=> ADP + DUDP  (cytosol)
   Genes: WP_037477757.1 or WP_051631582.1

73. Ribonucleoside-triphosphate reductase (ATP) (flavodoxin)
   ATP + Flavodoxin (reduced) - obsolete => DATP + H2O + Flavodoxin (oxidized) - obsolete  (cytosol)

74. Cytidylate kinase (dCMP), EC 2.7.4.25
   ATP + DCMP <=> ADP + DCDP  (cytosol)

75. Nucleoside-diphosphate kinase (ATP:dCDP), EC 2.7.4.6
   ATP + DCDP <=> ADP + DCTP  (cytosol)
   Genes: WP_037481366.1

76. DCTP deaminase, EC 3.5.4.13
   DCTP + H+ + H2O => DUTP + Ammonium  (cytosol)
   Genes: WP_037477972.1

77. Nucleoside triphosphate pyrophosphorylase (dctp), EC 3.6.1.65
   DCTP + H2O => DCMP + H+ + Diphosphate  (cytosol)
   Genes: WP_037480215.1

78. 5'-nucleotidase (dCMP), EC 3.1.3.89
   DCMP + H2O => Deoxycytidine + Phosphate  (cytosol)
   Genes: WP_037480943.1 or WP_037481234.1

79. Nucleoside-diphosphate kinase (ATP:CDP), EC 2.7.4.6
   ATP + CDP <=> ADP + CTP  (cytosol)
   Genes: WP_037481366.1

80. Nucleoside-triphosphatase (CTP), EC 3.6.1.5
   CTP + H2O => CDP + H+ + Phosphate  (cytosol)
   Genes: WP_037479316.1

81. Ribonucleoside-diphosphate reductase (CDP), EC 1.17.4.1
   CDP + Reduced thioredoxin => DCDP + H2O + Oxidized thioredoxin  (cytosol)
   Genes: WP_037476900.1 or WP_037477699.1 or WP_081837881.1 or (WP_037485279.1 and WP_081838284.1)

82. Nucleoside triphosphate pyrophosphorylase (ctp), EC 3.6.1.8
   CTP + H2O => CMP + H+ + Diphosphate  (cytosol)
   Genes: WP_037480215.1

Subsystem: Nucleotide Salvage Pathway